Organism: Thermanaerothrix daxensis. Proteins placed by automatic annotation (unreviewed entries).

Sub-pathway: L-threonine from L-aspartate
Step 1 of 5: aspartate kinase (EC 2.7.2.4). Genes: SE15_06150 (A0A0P6XQ33)
  L-aspartate + ATP = 4-phospho-L-aspartate + ADP [RHEA:23776]
Step 3 of 5: homoserine dehydrogenase (EC 1.1.1.3). Genes: SE15_00715 (A0A0P6XLW3)
  L-homoserine + NADP(+) = L-aspartate 4-semialdehyde + NADPH + H(+) [RHEA:15761]
Step 4 of 5: homoserine kinase (EC 2.7.1.39). Genes: thrB (SE15_08885, A0A0P6YIW7)
  L-homoserine + ATP = O-phospho-L-homoserine + ADP + H(+) [RHEA:13985]
Step 5 of 5: threonine synthase (EC 4.2.3.1). Genes: SE15_08890 (A0A0P6XTG0)
  O-phospho-L-homoserine + H2O = L-threonine + phosphate [RHEA:10840]

Pathway: L-threonine biosynthesis (amino-acid biosynthesis) in Thermanaerothrix daxensis.
